Asparagine biosynthesis in Clostridium acetobutylicum ATCC 824

Genome GCF_000008765.1 (Clostridia); 1 of 2 orthologous groups present.

- AsnB, Asparagine synthetase B (glutamine-hydrolyzing) (COG0367; EC 6.3.5.4): CA_RS11525 (WP_010965541.1, 397 aa)
  L-aspartate + L-glutamine + ATP + H2O = L-asparagine + L-glutamate + AMP + diphosphate + H(+)
Not found in this genome: AsnA (COG2502)
